Pathway: Thiamine metabolism - Volvox carteri f. nagariensis
KEGG pathway vcn00730
Organism: Volvox carteri f. nagariensis (Eukaryotes > Plants > Green algae > Chlorophyceae)
Genes are placed on KEGG's reference pathway by orthology. The organism may not use every step.
Class: Metabolism > Metabolism of cofactors and vitamins

## Thiamine biosynthesis, plants, AIR (+ NAD+) => TMP/thiamine/TPP (module M00897, partly present)
1. Glycine + NAD+ => ADP-5-ethyl-4-methylthiazole-2-carboxylate. NAD+ + Glycine + [Protein]-L-cysteine <=> ADP-5-ethyl-4-methylthiazole-2-carboxylate + Nicotinamide + [Protein]-dehydroalanine + 3 H2O (R10685, EC 2.4.2.60). Catalysed by cysteine-dependent adenosine diphosphate thiazole synthase: VOLCADRAFT_74899, VOLCADRAFT_74900.
2. ADP-5-ethyl-4-methylthiazole-2-carboxylate => 2-(2-Carboxy-4-methylthiazol-5-yl)ethyl phosphate. Reaction R10711. No gene is listed for this step.
3. New starting compound: Aminoimidazole ribotide => 4-Amino-2-methyl-5-(phosphooxymethyl)pyrimidine. Aminoimidazole ribotide + S-Adenosyl-L-methionine <=> 4-Amino-2-methyl-5-(phosphooxymethyl)pyrimidine + 5'-Deoxyadenosine + L-Methionine + Formate + CO (R03472, EC 4.1.99.17). Catalysed by phosphomethylpyrimidine synthase: VOLCADRAFT_105807.
4. 4-Amino-2-methyl-5-(phosphooxymethyl)pyrimidine => 4-Amino-5-hydroxymethyl-2-methylpyrimidine diphosphate. Reaction R04509. No gene is listed for this step.
5. 4-Amino-5-hydroxymethyl-2-methylpyrimidine diphosphate + 2-(2-Carboxy-4-methylthiazol-5-yl)ethyl phosphate => Thiamin monophosphate. Reaction R10712. No gene is listed for this step.
6. Thiamin monophosphate => Thiamine. Thiamin monophosphate + H2O <=> Thiamine + Orthophosphate (R02135, EC 3.1.3.100). Catalysed by ribosome biogenesis GTPase / thiamine phosphate phosphatase: VOLCADRAFT_43862.
7. Thiamine => Thiamin diphosphate. ATP + Thiamine <=> AMP + Thiamin diphosphate (R00619, EC 2.7.6.2). Catalysed by thiamine pyrophosphokinase: VOLCADRAFT_94775.

## Further reactions
  Thiamin diphosphate => Thiamin monophosphate. Thiamin diphosphate + H2O <=> Thiamin monophosphate + Orthophosphate (R00615, EC 3.6.1.15, 3.6.1.-). Catalysed by nucleoside-triphosphatase: VOLCADRAFT_80686; ribosome biogenesis GTPase / thiamine phosphate phosphatase: VOLCADRAFT_43862.
  Thiamin diphosphate => Thiamin triphosphate. Thiamin diphosphate + ADP <=> Thiamin triphosphate + AMP (R11319, EC 2.7.4.3). Catalysed by adenylate kinase: adk3 (VOLCADRAFT_107429), adk5 (VOLCADRAFT_63144), adk6 (VOLCADRAFT_63227), adk4 (VOLCADRAFT_89730).
  D-Glyceraldehyde 3-phosphate + Pyruvate => 1-Deoxy-D-xylulose 5-phosphate. Pyruvate + D-Glyceraldehyde 3-phosphate <=> 1-Deoxy-D-xylulose 5-phosphate + CO2 (R05636, EC 2.2.1.7). Catalysed by 1-deoxy-D-xylulose-5-phosphate synthase: VOLCADRAFT_107482.
  [Enzyme]-cysteine + L-Cysteine => [Enzyme]-S-sulfanylcysteine. [Enzyme]-cysteine + L-Cysteine <=> [Enzyme]-S-sulfanylcysteine + L-Alanine (R07460, EC 2.8.1.7). Catalysed by cysteine desulfurase: VOLCADRAFT_109150, VOLCADRAFT_95927.
